# Lmnb2
Organism: Rattus norvegicus (translated from human by orthology)
Evidence: text mining, prediction, high-throughput screens or automatic expansion of pathway diagrams; not curated as such by hand
Identifier: D3ZLC1

Text-mined or predicted regulation:
1. Cdk1 (Cyclin-dependent kinase 1) acts on Lmnb2 [NetworKIN; PMID 17570479]
2. E2f4 regulates transcription of Lmnb2 [ARACNe-GTEx, HTRIdb, PAZAR, DoRothEA confidence D; PMID 17531812]
3. Esr1 regulates transcription of Lmnb2 [HTRIdb, PAZAR, DoRothEA confidence D; PMID 18414489]
4. Transcription factors without a cited paper, each regulates transcription of Lmnb2: A6IHA5, Mbd2, Relb [ReMap, DoRothEA confidence D]; Egr1, Ets1, Foxp1, Hnf4a, Mitf, Prdm14 [PAZAR, DoRothEA confidence D]; Jund [ENCODE-proximal]; Myc [RegNetwork, TRED, DoRothEA confidence D]